Organism: Cardamine hirsuta
Source: MapMan bin assignment (PLAZA 5.0)

Genes assigned to this bin (1):
- CARHR017260

MapMan bin: RNA biosynthesis > RNA polymerase II-dependent transcription > transcription termination > helicase (SEN1)
Identifier: 15.3.6.1
Parent bin: RNA biosynthesis > RNA polymerase II-dependent transcription > transcription termination
